Glyoxylate cycle in Metarhizium brunneum

Class: Carbohydrate metabolism. Proteins placed by automatic annotation (unreviewed entries).

Sub-pathway: (S)-malate from isocitrate
Step 2 of 2: malate synthase (EC 2.3.3.9). Genes: acu-9 (G6M90_00g092030, A0A7D5Z8X5)
  glyoxylate + acetyl-CoA + H2O = (S)-malate + CoA + H(+) [RHEA:18181]
